Isopentenyl diphosphate biosynthesis via DXP pathway in Candidatus Bartonella washoeensis Sb944nv

Class: Isoprenoid biosynthesis. Proteins placed by automatic annotation (unreviewed entries).

Sub-pathway: isopentenyl diphosphate from 1-deoxy-D-xylulose 5-phosphate
Step 3 of 6: 4-(cytidine 5'-diphospho)-2-C-methyl-D-erythritol kinase (EC 2.7.1.148). Genes: ispE (MCQ_00201, J0Z248)
  4-CDP-2-C-methyl-D-erythritol + ATP = 4-CDP-2-C-methyl-D-erythritol 2-phosphate + ADP + H(+) [RHEA:18437]
Step 4 of 6: 2-C-methyl-D-erythritol 2,4-cyclodiphosphate synthase (EC 4.6.1.12); 2-C-methyl-D-erythritol 4-phosphate cytidylyltransferase (EC 2.7.7.60). Genes: ispDF (MCQ_00368, J1JCB2)
  4-CDP-2-C-methyl-D-erythritol 2-phosphate = 2-C-methyl-D-erythritol 2,4-cyclic diphosphate + CMP [RHEA:23864]
  2-C-methyl-D-erythritol 4-phosphate + CTP + H(+) = 4-CDP-2-C-methyl-D-erythritol + diphosphate [RHEA:13429]
Step 5 of 6: (E)-4-hydroxy-3-methylbut-2-enyl-diphosphate synthase (flavodoxin) (EC 1.17.7.3). Genes: ispG (MCQ_00629, J1J6R8)
  (2E)-4-hydroxy-3-methylbut-2-enyl diphosphate + oxidized [flavodoxin] + H2O + 2 H(+) = 2-C-methyl-D-erythritol 2,4-cyclic diphosphate + reduced [flavodoxin] [RHEA:43604]
Step 6 of 6: 4-hydroxy-3-methylbut-2-enyl diphosphate reductase (EC 1.17.7.4). Genes: ispH (MCQ_00220, J1JAX2)
  isopentenyl diphosphate + 2 oxidized [2Fe-2S]-[ferredoxin] + H2O = (2E)-4-hydroxy-3-methylbut-2-enyl diphosphate + 2 reduced [2Fe-2S]-[ferredoxin] + 2 H(+) [RHEA:24488]
  dimethylallyl diphosphate + 2 oxidized [2Fe-2S]-[ferredoxin] + H2O = (2E)-4-hydroxy-3-methylbut-2-enyl diphosphate + 2 reduced [2Fe-2S]-[ferredoxin] + 2 H(+) [RHEA:24825]
